Clusters of the STRING functional association network
Organism: Aneurinibacillus aneurinilyticus ATCC 12856

Mixed, incl. Flavodoxin-like fold, and Aminoacyl-tRNA editing domain: ERI08802.1, ERI08803.1, ERI08804.1, ERI08805.1, ERI08806.1, ERI08807.1
Mostly uncharacterized, incl. Transposase IS701-like, DDE domain, and Polysaccharide biosynthesis protein: ERI11817.1, ERI11745.1, ERI11221.1, ERI11222.1, ERI06851.1, ERI06852.1, ERI05710.1, ERI05711.1, ERI05712.1, ERI05713.1, ERI05714.1, ERI05715.1
Mixed, incl. DDE transposase sub-family, and Helix_turn_helix, Lux Regulon: ERI05710.1, ERI05711.1, ERI05712.1, ERI05713.1, ERI05714.1, ERI05715.1
Mixed, incl. Transposase IS701-like, DDE domain, and Polysaccharide biosynthesis protein: ERI11817.1, ERI11745.1, ERI11221.1, ERI06851.1, ERI06852.1
Mixed, incl. Transposase activity, and Peptidase M56: ERI10919.1, ERI10920.1, ERI10921.1, ERI10362.1, ERI10363.1, ERI10364.1, ERI10146.1, ERI10147.1, ERI09112.1, ERI08903.1, ERI08904.1, ERI08905.1, ERI08906.1, ERI08005.1, ERI08006.1, ERI07868.1, ERI07869.1, ERI07870.1, ERI07871.1, ERI07872.1, ERI07806.1, ERI07807.1, ERI07475.1, ERI07476.1, ERI07477.1, ERI07478.1, ERI07400.1, ERI07401.1, ERI07402.1, ERI07403.1, ERI07404.1, ERI07405.1, ERI07406.1, ERI07407.1, ERI07152.1, ERI07155.1, ERI07156.1, ERI07157.1, ERI05894.1, ERI05895.1, ERI05897.1, ERI05898.1, ERI05899.1, ERI05900.1, ERI04988.1, ERI04714.1, ERI04454.1, ERI04458.1, ERI04459.1, ERI04460.1, ERI04461.1, ERI04462.1, ERI04463.1, ERI04464.1
Mixed, incl. Peptidase M56, and Penicillinase repressor: ERI10919.1, ERI10920.1, ERI10921.1, ERI10362.1, ERI10363.1, ERI10364.1, ERI10146.1, ERI10147.1, ERI09112.1, ERI08903.1, ERI08904.1, ERI08905.1, ERI08906.1, ERI08005.1, ERI08006.1, ERI07868.1, ERI07869.1, ERI07870.1, ERI07871.1, ERI07872.1, ERI07806.1, ERI07807.1, ERI07475.1, ERI07476.1, ERI07477.1, ERI07478.1, ERI04988.1, ERI04714.1, ERI04454.1, ERI04458.1, ERI04459.1, ERI04460.1, ERI04461.1, ERI04462.1, ERI04463.1, ERI04464.1
Mixed, incl. Peptidase M56, and Penicillinase repressor: ERI10919.1, ERI10920.1, ERI10921.1, ERI10146.1, ERI10147.1, ERI09112.1, ERI08903.1, ERI08904.1, ERI08905.1, ERI08906.1, ERI08005.1, ERI08006.1, ERI07868.1, ERI07869.1, ERI07870.1, ERI07871.1, ERI07872.1, ERI07806.1, ERI07807.1, ERI07475.1, ERI07476.1, ERI07477.1, ERI07478.1
Peptidase M56, and Penicillinase repressor: ERI10919.1, ERI10920.1, ERI08903.1, ERI08904.1, ERI08905.1, ERI08906.1, ERI08005.1, ERI08006.1
Mixed, incl. Peptidase S1C, and Tetratricopeptide repeats: alaS, ERI11803.1, ERI11737.1, ERI11726.1, ERI11656.1, ERI11592.1, ERI11090.1, ERI10704.1, ERI10698.1, ERI10539.1, ERI10253.1, ERI09962.1, ERI09992.1, ERI09744.1, ERI09660.1, ERI09133.1, ERI08885.1, ERI07507.1, ERI07470.1, ERI07443.1, ERI07336.1, ERI07214.1, glpK, ERI06678.1, ERI05615.1, ERI05547.1, ERI05548.1, ERI05407.1, ERI05164.1, ERI05052.1, ERI05060.1, ERI04838.1, ERI04466.1, ERI04079.1, ERI03942.1, ERI03946.1
Mixed, incl. DoxX family, and Peptidase M56: ERI07868.1, ERI07869.1, ERI07870.1, ERI07871.1, ERI07872.1, ERI07806.1, ERI07807.1, ERI07475.1, ERI07476.1, ERI07477.1, ERI07478.1
Mixed, incl. Peptidase M56, and Penicillinase repressor: ERI07869.1, ERI07870.1, ERI07871.1, ERI07872.1, ERI07806.1, ERI07807.1
Mixed, incl. Tetratricopeptide repeats, and Cyclic nucleotide-binding domain: alaS, ERI11737.1, ERI11726.1, ERI11656.1, ERI11592.1, ERI11090.1, ERI10704.1, ERI10539.1, ERI10253.1, ERI09962.1, ERI09744.1, ERI09660.1, ERI09133.1, ERI08885.1, ERI07507.1, ERI07470.1, ERI07336.1, ERI07214.1, ERI06678.1, ERI05547.1, ERI05548.1, ERI05164.1, ERI05052.1, ERI04466.1, ERI03942.1, ERI03946.1
DoxX family, and Cation channel activity: ERI07868.1, ERI07475.1, ERI07476.1, ERI07477.1, ERI07478.1
Mixed, incl. Tetratricopeptide repeats, and Cyclic nucleotide-binding domain: alaS, ERI11737.1, ERI11726.1, ERI11090.1, ERI10539.1, ERI10253.1, ERI09962.1, ERI09744.1, ERI09660.1, ERI09133.1, ERI08885.1, ERI07470.1, ERI07336.1, ERI07214.1, ERI06678.1, ERI05164.1, ERI05052.1, ERI03942.1, ERI03946.1
Mixed, incl. Transposase DDE domain, and IrrE N-terminal-like domain: ERI10362.1, ERI10363.1, ERI10364.1, ERI04988.1, ERI04714.1, ERI04454.1, ERI04458.1, ERI04459.1, ERI04460.1, ERI04461.1, ERI04462.1, ERI04463.1, ERI04464.1
Transposase DDE domain, and Transposase activity: ERI04459.1, ERI04460.1, ERI04461.1, ERI04462.1, ERI04463.1, ERI04464.1
Mixed, incl. Tetratricopeptide repeats, and Cell aggregation: alaS, ERI11726.1, ERI11090.1, ERI10539.1, ERI09744.1, ERI09660.1, ERI08885.1, ERI07470.1, ERI07214.1, ERI06678.1, ERI05164.1, ERI05052.1
Mixed, incl. Tetratricopeptide repeats, and Cell aggregation: ERI09744.1, ERI07470.1, ERI07214.1, ERI06678.1, ERI05164.1, ERI05052.1
Mostly uncharacterized, incl. CNNM, transmembrane domain, and ABC-2 membrane transporter-like: ERI07400.1, ERI07401.1, ERI07402.1, ERI07403.1, ERI07404.1, ERI07405.1, ERI07406.1, ERI07407.1, ERI05894.1, ERI05895.1, ERI05897.1, ERI05898.1, ERI05899.1, ERI05900.1
Mixed, incl. ABC-2 membrane transporter-like, and ABC transporter: ERI07400.1, ERI07401.1, ERI07402.1, ERI07403.1, ERI07404.1, ERI07405.1, ERI07406.1, ERI07407.1
Mixed, incl. CNNM, transmembrane domain, and MerR transcriptional regulator: ERI05894.1, ERI05895.1, ERI05897.1, ERI05898.1, ERI05899.1, ERI05900.1
Mostly uncharacterized, incl. Nucleotide excision repair, and DNA-binding recombinase domain: ERI11806.1, ERI11228.1, ERI11229.1, ERI11230.1, ERI11231.1, ERI11232.1, ERI11234.1, ERI11236.1, ERI11237.1, ERI11238.1, ERI11239.1, ERI11240.1, ERI11241.1, ERI11242.1, ERI11243.1, ERI11244.1, ERI11245.1, ERI11246.1, ERI11247.1, ERI11248.1, ERI11249.1, ERI11250.1, ERI11251.1, ERI11252.1, ERI11253.1, ERI11254.1, ERI11255.1, ERI11257.1, ERI11258.1, ERI11259.1, ERI11260.1, ERI11261.1, ERI11262.1, ERI11263.1, ERI11264.1, ERI11265.1, ERI11268.1, ERI11269.1, ERI11270.1, ERI11271.1, ERI11272.1, ERI11273.1, ERI11274.1, ERI11275.1, ERI11276.1, ERI11277.1, ERI11278.1, ERI11279.1
Mostly uncharacterized, incl. DNA-binding recombinase domain, and Nucleotide excision repair: ERI11228.1, ERI11229.1, ERI11230.1, ERI11231.1, ERI11232.1, ERI11234.1, ERI11236.1, ERI11237.1, ERI11238.1, ERI11239.1, ERI11240.1, ERI11241.1, ERI11242.1, ERI11243.1, ERI11244.1, ERI11245.1, ERI11246.1, ERI11247.1, ERI11248.1, ERI11249.1, ERI11250.1, ERI11251.1, ERI11252.1, ERI11253.1, ERI11254.1, ERI11255.1, ERI11257.1, ERI11258.1, ERI11259.1, ERI11260.1, ERI11261.1, ERI11262.1, ERI11263.1, ERI11264.1, ERI11265.1, ERI11268.1, ERI11269.1, ERI11270.1, ERI11271.1, ERI11272.1, ERI11273.1
Mixed, incl. DNA-binding recombinase domain, and Biological process involved in interspecies interaction between organisms: ERI11228.1, ERI11229.1, ERI11230.1, ERI11231.1, ERI11232.1, ERI11234.1, ERI11236.1, ERI11237.1, ERI11238.1, ERI11239.1, ERI11241.1, ERI11242.1, ERI11243.1, ERI11244.1, ERI11245.1, ERI11246.1, ERI11247.1, ERI11248.1, ERI11249.1, ERI11250.1, ERI11251.1, ERI11252.1, ERI11253.1, ERI11254.1, ERI11255.1, ERI11257.1, ERI11258.1
Mostly uncharacterized, incl. Biological process involved in interspecies interaction between organisms, and Phage tail protein: ERI11236.1, ERI11237.1, ERI11238.1, ERI11239.1, ERI11241.1, ERI11242.1, ERI11243.1, ERI11244.1, ERI11245.1, ERI11246.1, ERI11247.1, ERI11248.1, ERI11249.1, ERI11250.1, ERI11251.1, ERI11252.1, ERI11253.1, ERI11254.1, ERI11255.1, ERI11257.1, ERI11258.1
Mostly uncharacterized, incl. Viral process, and Phage tail protein: ERI11236.1, ERI11237.1, ERI11238.1, ERI11239.1, ERI11241.1, ERI11242.1, ERI11243.1, ERI11244.1, ERI11245.1, ERI11246.1, ERI11247.1
Mixed, incl. Phage head-tail joining protein , and Phage gp6-like head-tail connector protein: ERI11241.1, ERI11243.1, ERI11244.1, ERI11245.1, ERI11246.1
Mixed, incl. Restriction/modification DNA-methyltransferase, and Putative phage terminase, small subunit, P27 family: ERI11252.1, ERI11253.1, ERI11254.1, ERI11255.1, ERI11257.1, ERI11258.1
DNA-binding recombinase domain, and Sporulation-like domain: ERI11228.1, ERI11229.1, ERI11230.1, ERI11231.1, ERI11232.1, ERI11234.1
Mixed, incl. DNA-directed DNA polymerase activity, and VRR-NUC domain: ERI11259.1, ERI11260.1, ERI11261.1, ERI11262.1, ERI11263.1, ERI11264.1, ERI11265.1, ERI11268.1, ERI11269.1, ERI11270.1, ERI11271.1, ERI11272.1, ERI11273.1
Mixed, incl. VRR-NUC domain, and Virulence-associated protein E: ERI11259.1, ERI11260.1, ERI11261.1, ERI11262.1, ERI11263.1, ERI11264.1, ERI11265.1
Mixed, incl. Protein of unknown function DUF2800, and Protein of unknown function (DUF2815): ERI11268.1, ERI11269.1, ERI11270.1, ERI11271.1, ERI11272.1
Mixed, incl. DNA methylase, and Rad50/SbcC-type AAA domain: ERI11275.1, ERI11276.1, ERI11277.1, ERI11278.1, ERI11279.1
Mostly uncharacterized, incl. VRR-NUC domain, and Virulence-associated protein E: ERI06480.1, ERI06481.1, ERI06482.1, ERI06483.1, ERI06484.1, ERI06485.1, ERI06486.1, ERI06487.1, ERI06488.1, ERI06489.1, ERI06490.1, ERI06491.1, ERI06492.1, ERI06493.1
Mixed, incl. VRR-NUC domain, and Virulence-associated protein E: ERI06480.1, ERI06481.1, ERI06482.1, ERI06483.1, ERI06484.1, ERI06485.1, ERI06486.1
Mixed, incl. Protein of unknown function DUF2800, and Protein of unknown function (DUF2815): ERI06487.1, ERI06488.1, ERI06489.1, ERI06490.1, ERI06491.1
Mixed, incl. Endonuclease/exonuclease/phosphatase superfamily, and HNH endonuclease: ERI11223.1, ERI11224.1, ERI11225.1, ERI11226.1, ERI11227.1
Mostly uncharacterized, incl. Phage tail tape measure protein, and Phage tail protein: ERI10875.1, ERI10876.1, ERI10877.1, ERI10878.1, ERI10879.1, ERI10880.1, ERI10881.1, ERI10882.1, ERI10883.1, ERI10884.1, ERI10885.1, ERI10886.1, ERI10887.1, ERI10888.1, ERI10889.1, ERI10890.1, ERI10891.1, ERI10892.1, ERI10893.1, ERI10894.1, ERI10895.1, ERI10896.1, ERI10897.1, ERI10898.1, ERI10899.1, ERI10900.1, ERI10901.1, ERI10902.1, ERI10903.1, ERI10904.1, ERI10905.1, ERI10906.1, ERI10907.1, ERI10908.1, ERI10909.1
Mostly uncharacterized, incl. Phage tail tape measure protein, and Phage portal protein, HK97: ERI10888.1, ERI10889.1, ERI10890.1, ERI10891.1, ERI10892.1, ERI10893.1, ERI10894.1, ERI10895.1, ERI10896.1, ERI10897.1, ERI10898.1, ERI10899.1, ERI10900.1, ERI10901.1, ERI10902.1, ERI10903.1, ERI10904.1, ERI10905.1, ERI10906.1, ERI10907.1, ERI10908.1, ERI10909.1
Mixed, incl. Phage tail tape measure protein, and Phage portal protein, HK97: ERI10888.1, ERI10889.1, ERI10891.1, ERI10892.1, ERI10893.1, ERI10894.1, ERI10895.1, ERI10896.1, ERI10897.1, ERI10898.1, ERI10899.1, ERI10900.1, ERI10901.1, ERI10902.1, ERI10904.1
